# Cell wall organisation > pectin > modification and degradation > pectin acetylesterase

Organism: Acer truncatum
Source: MapMan bin assignment (PLAZA 5.0)

Genes assigned to this bin (5):
- Atru.chr6.2129
- Atru.chr4.3192
- Atru.chr12.1520
- Atru.chr8.1970
- Atru.chr5.841

Identifier: 21.3.5.4
Parent bin: Cell wall organisation > pectin > modification and degradation
